Heme O biosynthesis in Stenotrophomonas koreensis

Class: Porphyrin-containing compound metabolism. Proteins placed by automatic annotation (unreviewed entries).

Sub-pathway: heme O from protoheme
Step 1 of 1: heme o synthase (EC 2.5.1.141). Genes: cyoE (ABB25_01655, A0A0R0C2T9)
  heme b + (2E,6E)-farnesyl diphosphate + H2O = Fe(II)-heme o + diphosphate [RHEA:28070]
